Histidine metabolism in Paeniclostridium sordellii SSCC26591
Subsystem of AGORA2 Paeniclostridium sordellii SSCC26591, a genome-scale metabolic model of Paeniclostridium sordellii SSCC26591, version 2.01. It holds 6 reactions and 6 genes.
Reactions are grouped by the subsystem they have in other AGORA2 strains.

reaction | equation | compartment | EC | gene rule | PMID
Histidase | L-histidine → Ammonium + Urocanate | cytoplasm | 4.3.1.3 | Paeniclostridium_sordellii_SSCC26591__.RAST.CDS.179 | -
Urocanase | H2O + Urocanate → 4-Imidazolone-5-propanoate | cytoplasm | 4.2.1.49 | Paeniclostridium_sordellii_SSCC26591__.RAST.CDS.180 | -
Imidazolonepropionase | 4-Imidazolone-5-propanoate + H2O → N-Formimidoyl-L-glutamate + H+ | cytoplasm | 3.5.2.7 | Paeniclostridium_sordellii_SSCC26591__.RAST.CDS.182 | -
histidinol-phosphatase | H2O + L-Histidinol phosphate → L-Histidinol + phosphate | cytoplasm | 3.1.3.15 | Paeniclostridium_sordellii_SSCC26591__.RAST.CDS.1862 | -
Histidinol-phosphate aminotransferase (EC 2.6.1.9) | 2-Oxoglutarate + L-Histidinol phosphate ⇌ L-glutamate + 3-(Imidazol-4-yl)-2-oxopropyl phosphate | cytoplasm | 2.6.1.9 | Paeniclostridium_sordellii_SSCC26591__.RAST.CDS.1280 and unknown gene | -
Imidazole Acetaldeyde Dehydrogenase | H2O + imidazole-4-acetaldehyde + NAD+ → 2 H+ + imidazol-4-ylacetate + NADH | cytoplasm | 1.2.1.3 | Paeniclostridium_sordellii_SSCC26591__.RAST.CDS.499 | -